Organism: Camponotus floridanus. Proteins placed by automatic annotation (unreviewed entries).

Other members. Genes: EAG_09458 (E1ZV79), EAG_13306 (E1ZWV1), EAG_09551 (E1ZZB8), EAG_09553 (E1ZZC0), EAG_11335 (E2A0Y9), EAG_06825 (E2A1G8), EAG_06863 (E2A1K5), EAG_11980 (E2A385), EAG_08800 (E2A4W2), EAG_13334 (E2A5N0), EAG_06273 (E2A657), EAG_04748 (E2A741), EAG_03808 (E2A7C2), EAG_08736 (E2A804), EAG_03285 (E2A8E3), EAG_01451 (E2A8Q5), EAG_14732 (E2A966), EAG_07028 (E2AA26), EAG_11545 (E2AAN8), EAG_04169 (E2AAW9), EAG_14680 (E2ACV6), EAG_08009 (E2AF87), EAG_04681 (E2AFR5), EAG_03241 (E2AFS9), EAG_04289 (E2AHR8), EAG_04579 (E2AIP0), EAG_13740 (E2AJU5), EAG_07833 (E2AK45), EAG_13638 (E2AK78), EAG_09191 (E2AKX1), EAG_06987 (E2AL17), EAG_10962 (E2ALK3), EAG_02534 (E2ANG8), EAG_15299 (E2ANQ2), EAG_08261 (E2AR13), EAG_10282 (E2ART4), EAG_01708 (E2AX73), EAG_05931 (E2AY31), EAG_13877 (E2AZ51), EAG_15040 (E2AZT5), EAG_12486 (E2B1C7), EAG_01918 (E2B1I8), EAG_00976 (E2B263)

Pathway: protein ubiquitination (protein modification) in Camponotus floridanus.
